EMBL GEMs Nitrolancea hollandica Lb: NAD Metabolism
Organism: Nitrolancea hollandica Lb
4 reactions and 2 genes.
The model file names no subsystems; reactions are grouped by the subsystem or pathway that their identifiers have in BiGG, VMH, KEGG or MetaCyc, so a group may be only a fragment of its pathway.

reaction | equation | compartment | EC | gene rule | PMID
NADS2: Nicotinate-mononucleotide adenylyltransferase | ATP + Deamino-NAD+ + L-Glutamine + H2O -> AMP + L-Glutamate + H+ + NAD+ + Diphosphate | cytosol | 6.3.5.1 | WP_008477501.1 | -
NMNHYD: Nicotinamide ribonucleotide phosphohydrolase | H2O + NMN -> Phosphate + N Ribosylnicotinamide C11H15N2O5 | cytosol | 3.1.3.5 | WP_008478179.1 | -
NICRNS: Nicotinate D-ribonucleotide synthase (ATP) | ATP + Nicotinate D-ribonucleoside -> ADP + H+ + Nicotinate D-ribonucleotide | cytosol | 2.7.1.173 | WP_008478179.1 | -
NT5C: 5'-nucleotidase | H2O + Nicotinate D-ribonucleotide -> Phosphate + Nicotinate D-ribonucleoside | cytosol | 3.1.3.5 | - | -